Organism: Quercus lobata
Source: MapMan bin assignment (PLAZA 5.0)

Genes assigned to this bin (4):
LOC115989592, QL03p072152, LOC115991567, LOC115978968

MapMan bin: Carbohydrate metabolism > sucrose metabolism > triose-phosphate translocation > triose phosphate:phosphate translocator
Identifier: 3.1.1.1
Parent bin: Carbohydrate metabolism > sucrose metabolism > triose-phosphate translocation
